Glutamicibacter_sp__S15_bc15__testmultiplegenomes_RAST_fbamodel_SEED_model (TheMEMOLab/SalmonMicrobialGenomeAtlas_SMGA): Reactions with no subsystem (part 2 of 3)
Organism: Glutamicibacter sp.
215 reactions and 260 genes.

reaction | equation | compartment | EC | gene rule | PMID
rxn12845_c0: Gly-Leu aminopeptidase | H2O + Gly-Leu ⇌ Glycine + L-Leucine | cytosol_0 | 3.4.11.2 | (Glutamicibacter_sp._S15_bc15__testmultiplegenomes.RAST.CDS.2935 or Glutamicibacter_sp._S15_bc15__testmultiplegenomes.RAST.CDS.1568 or Glutamicibacter_sp._S15_bc15__testmultiplegenomes.RAST.CDS.3211) or (Glutamicibacter_sp._S15_bc15__testmultiplegenomes.RAST.CDS.2340 or Glutamicibacter_sp._S15_bc15__testmultiplegenomes.RAST.CDS.2341 or Glutamicibacter_sp._S15_bc15__testmultiplegenomes.RAST.CDS.2732) or (Glutamicibacter_sp._S15_bc15__testmultiplegenomes.RAST.CDS.2914 or Glutamicibacter_sp._S15_bc15__testmultiplegenomes.RAST.CDS.2915) | -
rxn12645_c0: methionyl aminopeptidase | H2O + gly-asn-L ⇌ Glycine + L-Asparagine | cytosol_0 | - | (Glutamicibacter_sp._S15_bc15__testmultiplegenomes.RAST.CDS.3211 or Glutamicibacter_sp._S15_bc15__testmultiplegenomes.RAST.CDS.1568 or Glutamicibacter_sp._S15_bc15__testmultiplegenomes.RAST.CDS.2935) or (Glutamicibacter_sp._S15_bc15__testmultiplegenomes.RAST.CDS.2340 or Glutamicibacter_sp._S15_bc15__testmultiplegenomes.RAST.CDS.2732 or Glutamicibacter_sp._S15_bc15__testmultiplegenomes.RAST.CDS.2341) or (Glutamicibacter_sp._S15_bc15__testmultiplegenomes.RAST.CDS.2915 or Glutamicibacter_sp._S15_bc15__testmultiplegenomes.RAST.CDS.2914) | -
rxn09210_c0: Phosphatidylserine syntase (n-C18:0) | CDP-1,2-dioctadecanoylglycerol + L-Serine → phosphatidylserine dioctadecanoyl + CMP + 2 H+ | cytosol_0 | 2.7.8.8 | unknown gene | -
rxn09202_c0: Phosphatidylserine decarboxylase (n-C18:0) | 2 H+ + phosphatidylserine dioctadecanoyl → CO2 + phosphatidylethanolamine dioctadecanoyl | cytosol_0 | 4.1.1.65 | unknown gene | -
rxn10260_c0: anteisoheptadecanoyl-CDPdiacylglycerol:sn-glycerol-3-phosphate 3-phosphatidyltransferase | Glycerol-3-phosphate + CDP-1,2-dianteisoheptadecanoylglycerol ⇌ CMP + Dianteisoheptadecanoylphosphatidylglycerophosphate | cytosol_0 | 2.7.8.5 | Glutamicibacter_sp._S15_bc15__testmultiplegenomes.RAST.CDS.1749 | -
rxn09109_c0: Phosphatidylglycerol synthase (n-C14:0) | Glycerol-3-phosphate + CDP-1,2-ditetradecanoylglycerol ⇌ CMP + Phosphatidylglycerophosphate ditetradecanoyl | cytosol_0 | 2.7.8.5 | Glutamicibacter_sp._S15_bc15__testmultiplegenomes.RAST.CDS.1749 | -
rxn10259_c0: isoheptadecanoyl-CDPdiacylglycerol:sn-glycerol-3-phosphate 3-phosphatidyltransferase | Glycerol-3-phosphate + CDP-1,2-diisoheptadecanoylglycerol ⇌ CMP + Diisoheptadecanoylphosphatidylglycerophosphate | cytosol_0 | 2.7.8.5 | Glutamicibacter_sp._S15_bc15__testmultiplegenomes.RAST.CDS.1749 | -
rxn08549_c0: glycerol-3-phosphate acyltransferase (C16:0) | 2 H+ + Glycerol-3-phosphate + Palmitoyl-ACP → ACP + 1-hexadecanoyl-sn-glycerol 3-phosphate | cytosol_0 | 2.3.1.15 | Glutamicibacter_sp._S15_bc15__testmultiplegenomes.RAST.CDS.2267 or Glutamicibacter_sp._S15_bc15__testmultiplegenomes.RAST.CDS.2268 | -
rxn08800_c0: Lysophospholipase L1 (2-acylglycerophosphotidate, n-C16:1) (periplasm) | H2O + 1-hexadec-9-enoyl-sn-glycerol 3-phosphate ⇌ 2 H+ + Glycerol-3-phosphate + hexadecenoate | cytosol_0 | 3.1.1.5 | Glutamicibacter_sp._S15_bc15__testmultiplegenomes.RAST.CDS.804 or Glutamicibacter_sp._S15_bc15__testmultiplegenomes.RAST.CDS.864 or Glutamicibacter_sp._S15_bc15__testmultiplegenomes.RAST.CDS.2433 | -
rxn10261_c0: isotetradecanoyl-CDPdiacylglycerol:sn-glycerol-3-phosphate 3-phosphatidyltransferase | Glycerol-3-phosphate + CDP-1,2-diisotetradecanoylglycerol ⇌ CMP + Diisotetradecanoylphosphatidylglycerophosphate | cytosol_0 | 2.7.8.5 | Glutamicibacter_sp._S15_bc15__testmultiplegenomes.RAST.CDS.1749 | -
rxn08797_c0: Lysophospholipase L1 (2-acylglycerophosphotidate, n-C14:0) (periplasm) | H2O + 1-tetradecanoyl-sn-glycerol 3-phosphate ⇌ H+ + Glycerol-3-phosphate + Myristic acid | cytosol_0 | 3.1.1.5 | Glutamicibacter_sp._S15_bc15__testmultiplegenomes.RAST.CDS.2433 or Glutamicibacter_sp._S15_bc15__testmultiplegenomes.RAST.CDS.804 or Glutamicibacter_sp._S15_bc15__testmultiplegenomes.RAST.CDS.864 | -
rxn09108_c0: Phosphatidylglycerol synthase (n-C12:0) | Glycerol-3-phosphate + CDP-1,2-didodecanoylglycerol ⇌ CMP + Phosphatidylglycerophosphate didodecanoyl | cytosol_0 | 2.7.8.5 | Glutamicibacter_sp._S15_bc15__testmultiplegenomes.RAST.CDS.1749 | -
rxn09112_c0: Phosphatidylglycerol synthase (n-C16:1) | Glycerol-3-phosphate + CDP-1,2-dihexadec-9-enoylglycerol ⇌ CMP + Phosphatidylglycerophosphate dihexadec-9-enoyl | cytosol_0 | 2.7.8.5 | Glutamicibacter_sp._S15_bc15__testmultiplegenomes.RAST.CDS.1749 | -
rxn08804_c0: Lysophospholipase L1 (2-acylglycerophosphoethanolamine, n-C14:0) (periplasm) | H2O + 1-Acyl-sn-glycero-3-phosphoethanolamine tetradecanoyl ⇌ H+ + Glycerophosphoethanolamine + Myristic acid | cytosol_0 | 3.1.1.5 | Glutamicibacter_sp._S15_bc15__testmultiplegenomes.RAST.CDS.804 or Glutamicibacter_sp._S15_bc15__testmultiplegenomes.RAST.CDS.864 or Glutamicibacter_sp._S15_bc15__testmultiplegenomes.RAST.CDS.2433 | -
rxn08844_c0: Lysophospholipase L2 (2-acylglycerophosphoethanolamine, n-C18:1) | H2O + 2-Acyl-sn-glycero-3-phosphoethanolamine octadec-11-enoyl ⇌ H+ + Glycerophosphoethanolamine + octadecenoate | cytosol_0 | 3.1.1.5 | Glutamicibacter_sp._S15_bc15__testmultiplegenomes.RAST.CDS.864 or Glutamicibacter_sp._S15_bc15__testmultiplegenomes.RAST.CDS.804 or Glutamicibacter_sp._S15_bc15__testmultiplegenomes.RAST.CDS.2433 | -
rxn08843_c0: Lysophospholipase L2 (2-acylglycerophosphoethanolamine, n-C18:0) | H2O + 2-Acyl-sn-glycero-3-phosphoethanolamine (n-C18:0) ⇌ H+ + Glycerophosphoethanolamine + ocdca | cytosol_0 | 3.1.1.5 | Glutamicibacter_sp._S15_bc15__testmultiplegenomes.RAST.CDS.804 or Glutamicibacter_sp._S15_bc15__testmultiplegenomes.RAST.CDS.864 or Glutamicibacter_sp._S15_bc15__testmultiplegenomes.RAST.CDS.2433 | -
rxn08803_c0: Lysophospholipase L1 (2-acylglycerophosphoethanolamine, n-C12:0) (periplasm) | H2O + 1-Acyl-sn-glycero-3-phosphoethanolamine dodecanoyl ⇌ H+ + Glycerophosphoethanolamine + ddca | cytosol_0 | 3.1.1.5 | Glutamicibacter_sp._S15_bc15__testmultiplegenomes.RAST.CDS.2433 or Glutamicibacter_sp._S15_bc15__testmultiplegenomes.RAST.CDS.804 or Glutamicibacter_sp._S15_bc15__testmultiplegenomes.RAST.CDS.864 | -
rxn08806_c0: Lysophospholipase L1 (2-acylglycerophosphoethanolamine, n-C16:0) (periplasm) | H2O + 1-Acyl-sn-glycero-3-phosphoethanolamine hexadecanoyl ⇌ H+ + Palmitate + Glycerophosphoethanolamine | cytosol_0 | 3.1.1.5 | Glutamicibacter_sp._S15_bc15__testmultiplegenomes.RAST.CDS.2433 or Glutamicibacter_sp._S15_bc15__testmultiplegenomes.RAST.CDS.804 or Glutamicibacter_sp._S15_bc15__testmultiplegenomes.RAST.CDS.864 | -
rxn08813_c0: Lysophospholipase L1 (2-acylglycerophosphoglycerol, n-C16:0) (periplasm) | H2O + 1-Acyl-sn-glycero-3-phosphoglycerol hexadecanoyl ⇌ H+ + Palmitate + Glycerophosphoglycerol | cytosol_0 | 3.1.1.5 | Glutamicibacter_sp._S15_bc15__testmultiplegenomes.RAST.CDS.2433 or Glutamicibacter_sp._S15_bc15__testmultiplegenomes.RAST.CDS.804 or Glutamicibacter_sp._S15_bc15__testmultiplegenomes.RAST.CDS.864 | -
rxn08848_c0: Lysophospholipase L2 (2-acylglycerophosphoglycerol, n-C16:0) | H2O + 2-Acyl-sn-glycero-3-phosphoglycerol hexadecanoyl ⇌ H+ + Palmitate + Glycerophosphoglycerol | cytosol_0 | 3.1.1.5 | Glutamicibacter_sp._S15_bc15__testmultiplegenomes.RAST.CDS.864 or Glutamicibacter_sp._S15_bc15__testmultiplegenomes.RAST.CDS.804 or Glutamicibacter_sp._S15_bc15__testmultiplegenomes.RAST.CDS.2433 | -
rxn08669_c0: Glycerophosphodiester phosphodiesterase (Glycerophosphoglycerol) | H2O + Glycerophosphoglycerol → H+ + Glycerol-3-phosphate + Glycerol | cytosol_0 | 3.1.4.46 | Glutamicibacter_sp._S15_bc15__testmultiplegenomes.RAST.CDS.1002 or Glutamicibacter_sp._S15_bc15__testmultiplegenomes.RAST.CDS.555 or Glutamicibacter_sp._S15_bc15__testmultiplegenomes.RAST.CDS.684 or Glutamicibacter_sp._S15_bc15__testmultiplegenomes.RAST.CDS.183 or Glutamicibacter_sp._S15_bc15__testmultiplegenomes.RAST.CDS.182 | -
rxn08814_c0: Lysophospholipase L1 (2-acylglycerophosphoglycerol, n-C16:1) (periplasm) | H2O + 1-Acyl-sn-glycero-3-phosphoglycerol hexadec-9-enoyl ⇌ H+ + Glycerophosphoglycerol + hexadecenoate | cytosol_0 | 3.1.1.5 | Glutamicibacter_sp._S15_bc15__testmultiplegenomes.RAST.CDS.864 or Glutamicibacter_sp._S15_bc15__testmultiplegenomes.RAST.CDS.804 or Glutamicibacter_sp._S15_bc15__testmultiplegenomes.RAST.CDS.2433 | -
rxn08845_c0: Lysophospholipase L2 (2-acylglycerophosphoglycerol, n-C12:0) | H2O + 2-Acyl-sn-glycero-3-phosphoglycerol dodecanoyl ⇌ H+ + ddca + Glycerophosphoglycerol | cytosol_0 | 3.1.1.5 | Glutamicibacter_sp._S15_bc15__testmultiplegenomes.RAST.CDS.804 or Glutamicibacter_sp._S15_bc15__testmultiplegenomes.RAST.CDS.864 or Glutamicibacter_sp._S15_bc15__testmultiplegenomes.RAST.CDS.2433 | -
rxn08810_c0: Lysophospholipase L1 (2-acylglycerophosphoglycerol, n-C12:0) (periplasm) | H2O + 1-Acyl-sn-glycero-3-phosphoglycerol dodecanoyl ⇌ H+ + ddca + Glycerophosphoglycerol | cytosol_0 | 3.1.1.5 | Glutamicibacter_sp._S15_bc15__testmultiplegenomes.RAST.CDS.804 or Glutamicibacter_sp._S15_bc15__testmultiplegenomes.RAST.CDS.864 or Glutamicibacter_sp._S15_bc15__testmultiplegenomes.RAST.CDS.2433 | -
rxn08815_c0: Lysophospholipase L1 (2-acylglycerophosphoglycerol, n-C18:0) (periplasm) | H2O + 1-Acyl-sn-glycero-3-phosphoglycerol octadecanoyl ⇌ H+ + ocdca + Glycerophosphoglycerol | cytosol_0 | 3.1.1.5 | Glutamicibacter_sp._S15_bc15__testmultiplegenomes.RAST.CDS.2433 or Glutamicibacter_sp._S15_bc15__testmultiplegenomes.RAST.CDS.804 or Glutamicibacter_sp._S15_bc15__testmultiplegenomes.RAST.CDS.864 | -
rxn08850_c0: Lysophospholipase L2 (2-acylglycerophosphoglycerol, n-C18:0) | H2O + 2-Acyl-sn-glycero-3-phosphoglycerol octadecanoyl ⇌ H+ + ocdca + Glycerophosphoglycerol | cytosol_0 | 3.1.1.5 | Glutamicibacter_sp._S15_bc15__testmultiplegenomes.RAST.CDS.2433 or Glutamicibacter_sp._S15_bc15__testmultiplegenomes.RAST.CDS.864 or Glutamicibacter_sp._S15_bc15__testmultiplegenomes.RAST.CDS.804 | -
rxn08812_c0: Lysophospholipase L1 (2-acylglycerophosphoglycerol, n-C14:1) (periplasm) | H2O + 1-Acyl-sn-glycero-3-phosphoglycerol tetradec-7-enoyl ⇌ H+ + Glycerophosphoglycerol + tetradecenoate | cytosol_0 | 3.1.1.5 | Glutamicibacter_sp._S15_bc15__testmultiplegenomes.RAST.CDS.2433 or Glutamicibacter_sp._S15_bc15__testmultiplegenomes.RAST.CDS.804 or Glutamicibacter_sp._S15_bc15__testmultiplegenomes.RAST.CDS.864 | -
rxn08846_c0: Lysophospholipase L2 (2-acylglycerophosphoglycerol, n-C14:0) | H2O + 2-Acyl-sn-glycero-3-phosphoglycerol tetradecanoyl ⇌ H+ + Glycerophosphoglycerol + Myristic acid | cytosol_0 | 3.1.1.5 | Glutamicibacter_sp._S15_bc15__testmultiplegenomes.RAST.CDS.804 or Glutamicibacter_sp._S15_bc15__testmultiplegenomes.RAST.CDS.864 or Glutamicibacter_sp._S15_bc15__testmultiplegenomes.RAST.CDS.2433 | -
rxn08851_c0: Lysophospholipase L2 (2-acylglycerophosphoglycerol, n-C18:1) | H2O + 2-Acyl-sn-glycero-3-phosphoglycerol octadec-11-enoyl ⇌ H+ + Glycerophosphoglycerol + octadecenoate | cytosol_0 | 3.1.1.5 | Glutamicibacter_sp._S15_bc15__testmultiplegenomes.RAST.CDS.864 or Glutamicibacter_sp._S15_bc15__testmultiplegenomes.RAST.CDS.804 or Glutamicibacter_sp._S15_bc15__testmultiplegenomes.RAST.CDS.2433 | -
rxn08811_c0: Lysophospholipase L1 (2-acylglycerophosphoglycerol, n-C14:0) (periplasm) | H2O + 1-Acyl-sn-glycero-3-phosphoglycerol tetradecanoyl ⇌ H+ + Glycerophosphoglycerol + Myristic acid | cytosol_0 | 3.1.1.5 | Glutamicibacter_sp._S15_bc15__testmultiplegenomes.RAST.CDS.2433 or Glutamicibacter_sp._S15_bc15__testmultiplegenomes.RAST.CDS.804 or Glutamicibacter_sp._S15_bc15__testmultiplegenomes.RAST.CDS.864 | -
rxn08816_c0: Lysophospholipase L1 (2-acylglycerophosphoglycerol, n-C18:1) (periplasm) | H2O + 1-Acyl-sn-glycero-3-phosphoglycerol octadec-11-enoyl ⇌ H+ + Glycerophosphoglycerol + octadecenoate | cytosol_0 | 3.1.1.5 | Glutamicibacter_sp._S15_bc15__testmultiplegenomes.RAST.CDS.864 or Glutamicibacter_sp._S15_bc15__testmultiplegenomes.RAST.CDS.804 or Glutamicibacter_sp._S15_bc15__testmultiplegenomes.RAST.CDS.2433 | -
rxn08849_c0: Lysophospholipase L2 (2-acylglycerophosphoglycerol, n-C16:1) | H2O + 2-Acyl-sn-glycero-3-phosphoglycerol hexadec-9-enoyl ⇌ H+ + Glycerophosphoglycerol + hexadecenoate | cytosol_0 | 3.1.1.5 | Glutamicibacter_sp._S15_bc15__testmultiplegenomes.RAST.CDS.2433 or Glutamicibacter_sp._S15_bc15__testmultiplegenomes.RAST.CDS.804 or Glutamicibacter_sp._S15_bc15__testmultiplegenomes.RAST.CDS.864 | -
rxn09450_c0: fatty-acid--CoA ligase (hexadecenoate), peroxisomal | ATP + CoA + hexadecenoate → PPi + AMP + Hexadecenoyl-CoA | cytosol_0 | - | Glutamicibacter_sp._S15_bc15__testmultiplegenomes.RAST.CDS.931 or Glutamicibacter_sp._S15_bc15__testmultiplegenomes.RAST.CDS.1317 or Glutamicibacter_sp._S15_bc15__testmultiplegenomes.RAST.CDS.979 or Glutamicibacter_sp._S15_bc15__testmultiplegenomes.RAST.CDS.3784 or Glutamicibacter_sp._S15_bc15__testmultiplegenomes.RAST.CDS.3869 or Glutamicibacter_sp._S15_bc15__testmultiplegenomes.RAST.CDS.343 or Glutamicibacter_sp._S15_bc15__testmultiplegenomes.RAST.CDS.3105 or Glutamicibacter_sp._S15_bc15__testmultiplegenomes.RAST.CDS.1863 | -
rxn08842_c0: Lysophospholipase L2 (2-acylglycerophosphoethanolamine, n-C16:1) | H2O + 2-Acyl-sn-glycero-3-phosphoethanolamine hexadec-9-enoyl ⇌ H+ + Glycerophosphoethanolamine + hexadecenoate | cytosol_0 | 3.1.1.5 | Glutamicibacter_sp._S15_bc15__testmultiplegenomes.RAST.CDS.804 or Glutamicibacter_sp._S15_bc15__testmultiplegenomes.RAST.CDS.864 or Glutamicibacter_sp._S15_bc15__testmultiplegenomes.RAST.CDS.2433 | -
rxn08805_c0: Lysophospholipase L1 (2-acylglycerophosphoethanolamine, n-C14:1) (periplasm) | H2O + 1-Acyl-sn-glycero-3-phosphoethanolamine tetradec-7-enoyl ⇌ H+ + Glycerophosphoethanolamine + tetradecenoate | cytosol_0 | 3.1.1.5 | Glutamicibacter_sp._S15_bc15__testmultiplegenomes.RAST.CDS.2433 or Glutamicibacter_sp._S15_bc15__testmultiplegenomes.RAST.CDS.864 or Glutamicibacter_sp._S15_bc15__testmultiplegenomes.RAST.CDS.804 | -
rxn09448_c0: fatty-acid--CoA ligase (octadecenoate) | ATP + CoA + octadecenoate → PPi + AMP + Octadecenoyl-CoA | cytosol_0 | - | Glutamicibacter_sp._S15_bc15__testmultiplegenomes.RAST.CDS.1863 or Glutamicibacter_sp._S15_bc15__testmultiplegenomes.RAST.CDS.3105 or Glutamicibacter_sp._S15_bc15__testmultiplegenomes.RAST.CDS.343 or Glutamicibacter_sp._S15_bc15__testmultiplegenomes.RAST.CDS.3869 or Glutamicibacter_sp._S15_bc15__testmultiplegenomes.RAST.CDS.3784 or Glutamicibacter_sp._S15_bc15__testmultiplegenomes.RAST.CDS.979 or Glutamicibacter_sp._S15_bc15__testmultiplegenomes.RAST.CDS.1317 or Glutamicibacter_sp._S15_bc15__testmultiplegenomes.RAST.CDS.931 | -
rxn13783_c0: DNA replication | → DNA replication | cytosol_0 | - | Glutamicibacter_sp._S15_bc15__testmultiplegenomes.RAST.CDS.1978 or (Glutamicibacter_sp._S15_bc15__testmultiplegenomes.RAST.CDS.2188 and Glutamicibacter_sp._S15_bc15__testmultiplegenomes.RAST.CDS.513 and Glutamicibacter_sp._S15_bc15__testmultiplegenomes.RAST.CDS.2939 and Glutamicibacter_sp._S15_bc15__testmultiplegenomes.RAST.CDS.518 and Glutamicibacter_sp._S15_bc15__testmultiplegenomes.RAST.CDS.1840 and Glutamicibacter_sp._S15_bc15__testmultiplegenomes.RAST.CDS.1841 and (Glutamicibacter_sp._S15_bc15__testmultiplegenomes.RAST.CDS.3369 or Glutamicibacter_sp._S15_bc15__testmultiplegenomes.RAST.CDS.3370) and Glutamicibacter_sp._S15_bc15__testmultiplegenomes.RAST.CDS.2455 and Glutamicibacter_sp._S15_bc15__testmultiplegenomes.RAST.CDS.1051 and Glutamicibacter_sp._S15_bc15__testmultiplegenomes.RAST.CDS.2468 and (Glutamicibacter_sp._S15_bc15__testmultiplegenomes.RAST.CDS.2741 or Glutamicibacter_sp._S15_bc15__testmultiplegenomes.RAST.CDS.468 or Glutamicibacter_sp._S15_bc15__testmultiplegenomes.RAST.CDS.2552) and Glutamicibacter_sp._S15_bc15__testmultiplegenomes.RAST.CDS.853 and (Glutamicibacter_sp._S15_bc15__testmultiplegenomes.RAST.CDS.514 or Glutamicibacter_sp._S15_bc15__testmultiplegenomes.RAST.CDS.3825) and Glutamicibacter_sp._S15_bc15__testmultiplegenomes.RAST.CDS.517) or Glutamicibacter_sp._S15_bc15__testmultiplegenomes.RAST.CDS.1459 | -
rxn09240_c0: Sulfate adenyltransferase | H2O + ATP + GTP + Sulfate → Phosphate + PPi + GDP + H+ + APS | cytosol_0 | - | (Glutamicibacter_sp._S15_bc15__testmultiplegenomes.RAST.CDS.2715 or Glutamicibacter_sp._S15_bc15__testmultiplegenomes.RAST.CDS.2714) and Glutamicibacter_sp._S15_bc15__testmultiplegenomes.RAST.CDS.2716 | -
rxn05256_c0: AMP sulfite thioredoxin disulfide oxidoreductaseadenosine 5 phosphosulfate forming | APS + trdrd → AMP + H+ + Sulfite + trdox | cytosol_0 | 1.8.4.10 | Glutamicibacter_sp._S15_bc15__testmultiplegenomes.RAST.CDS.2717 | -
rxn05902_c0: sulphite reductase | 3 H2O + H2S + 3 Oxidizedferredoxin ⇌ 6 H+ + Sulfite + 3 Reducedferredoxin | cytosol_0 | 1.8.7.1 | Glutamicibacter_sp._S15_bc15__testmultiplegenomes.RAST.CDS.2719 or Glutamicibacter_sp._S15_bc15__testmultiplegenomes.RAST.CDS.2718 | -
rxn05937_c0: Ferredoxin:NADP+ oxidoreductase | NADP + H+ + Reducedferredoxin → NADPH + Oxidizedferredoxin | cytosol_0 | 1.18.1.2 | Glutamicibacter_sp._S15_bc15__testmultiplegenomes.RAST.CDS.2708 | -
rxn05759_c0: hydrogen ferredoxin oxidoreductase | 2 H+ + 2 Reducedferredoxin ⇌ 2 Oxidizedferredoxin + H2 | cytosol_0 | 1.12.7.2, 1.12.99.- | Glutamicibacter_sp._S15_bc15__testmultiplegenomes.RAST.CDS.1305 or Glutamicibacter_sp._S15_bc15__testmultiplegenomes.RAST.CDS.1674 or Glutamicibacter_sp._S15_bc15__testmultiplegenomes.RAST.CDS.2477 or Glutamicibacter_sp._S15_bc15__testmultiplegenomes.RAST.CDS.2478 | -
rxn07438_c0: peptide-methionine:thioredoxin-disulfide S-oxidoreductase | H2O + trdox + Peptide-L-methionine ⇌ trdrd + Peptide-L-methionine (R)-S-oxide | cytosol_0 | 1.8.4.12 | Glutamicibacter_sp._S15_bc15__testmultiplegenomes.RAST.CDS.2864 | -
rxn05733_c0: O3 acetyl L serine thiosulfate 2 amino 2 carboxyethyltransferase reducing L cysteine forming | H2S2O3 + O-Acetyl-L-serine + trdrd → Acetate + H+ + Sulfite + L-Cysteine + trdox | cytosol_0 | 2.5.1.47, 2.5.1.49 | Glutamicibacter_sp._S15_bc15__testmultiplegenomes.RAST.CDS.2305 | -
rxn10966_c0: NTRARz | trdox + H2O + Nitrite → Nitrate + trdrd | cytosol_0 | - | unknown gene | -
rxn09296_c0: hydrogen peroxide reductase (thioredoxin) | H2O2 + trdrd → 2 H2O + trdox | cytosol_0 | 1.11.1.- | Glutamicibacter_sp._S15_bc15__testmultiplegenomes.RAST.CDS.2081 or Glutamicibacter_sp._S15_bc15__testmultiplegenomes.RAST.CDS.44 | -
rxn02898_c0: O-Succinylbenzoyl-CoA 1,4-dihydroxy-2-naphthoate-lyase | Succinylbenzoyl-CoA → CoA + 1-4-Dihydroxy-2-naphthoate | cytosol_0 | 4.1.3.36 | Glutamicibacter_sp._S15_bc15__testmultiplegenomes.RAST.CDS.3345 | -
rxn08084_c0: 1-tetradecanoyl-sn-glycerol 3-phosphate O-acyltransferase (n-C14:0) | H+ + Myristoyl-ACP + 1-tetradecanoyl-sn-glycerol 3-phosphate → ACP + 1,2-ditetradecanoyl-sn-glycerol 3-phosphate | cytosol_0 | 2.3.1.51 | Glutamicibacter_sp._S15_bc15__testmultiplegenomes.RAST.CDS.2159 or Glutamicibacter_sp._S15_bc15__testmultiplegenomes.RAST.CDS.1866 or Glutamicibacter_sp._S15_bc15__testmultiplegenomes.RAST.CDS.2783 | -
rxn08307_c0: CDP-diacylglycerol synthetase (n-C14:0) | CTP + 1,2-ditetradecanoyl-sn-glycerol 3-phosphate → PPi + H+ + CDP-1,2-ditetradecanoylglycerol | cytosol_0 | 2.7.7.41 | Glutamicibacter_sp._S15_bc15__testmultiplegenomes.RAST.CDS.1589 | -
rxn10225_c0: isohexadecanoyl-phosphatidate cytidylyltransferase | CTP + 1,2-diisohexadecanoyl-sn-glycerol 3-phosphate → PPi + H+ + CDP-1,2-diisohexadecanoylglycerol | cytosol_0 | 2.7.7.41 | Glutamicibacter_sp._S15_bc15__testmultiplegenomes.RAST.CDS.1589 | -
rxn11944_c0: Methyltransferase | S-Adenosyl-L-methionine + Tetrahydropteroyltri-L-glutamate → S-Adenosyl-homocysteine + H+ + 5-Methyltetrahydropteroyltri-L-glutamate | cytosol_0 | 2.1.1.- | Glutamicibacter_sp._S15_bc15__testmultiplegenomes.RAST.CDS.1225 | -
rxn04016_c0: S adenosyl L methionine E prop 1 ene 1 2 3 tricarboxylate 2 O methyltransferase | S-Adenosyl-L-methionine + trans-Aconitate ⇌ S-Adenosyl-homocysteine + (E)-3-(Methoxycarbonyl)pent-2-enedioate | cytosol_0 | 2.1.1.144 | Glutamicibacter_sp._S15_bc15__testmultiplegenomes.RAST.CDS.2794 | -
rxn08308_c0: CDP-diacylglycerol synthetase (n-C14:1) | CTP + 1,2-ditetradec-7-enoyl-sn-glycerol 3-phosphate → PPi + H+ + CDP-1,2-ditetradec-7-enoylglycerol | cytosol_0 | 2.7.7.41 | Glutamicibacter_sp._S15_bc15__testmultiplegenomes.RAST.CDS.1589 | -
rxn02270_c0: Branched chain acyl CoA dehydrogenase | FADH2 + Tiglyl-CoA → FAD + H+ + 2-Methylbutyryl-CoA | cytosol_0 | 1.3.99.12 | Glutamicibacter_sp._S15_bc15__testmultiplegenomes.RAST.CDS.3773 | -
rxn03264_c0: ATP L selenomethione S adenosyltransferase | H2O + ATP + Selenomethionine → Phosphate + PPi + H+ + Se-Adenosylselenomethionine | cytosol_0 | 2.5.1.6 | Glutamicibacter_sp._S15_bc15__testmultiplegenomes.RAST.CDS.2469 or Glutamicibacter_sp._S15_bc15__testmultiplegenomes.RAST.CDS.2470 or Glutamicibacter_sp._S15_bc15__testmultiplegenomes.RAST.CDS.2471 | -
rxn00264_c0: (S)-Malate:oxygen oxidoreductase | O2 + L-Malate → H2O2 + Oxaloacetate | cytosol_0 | 1.1.3.3 | Glutamicibacter_sp._S15_bc15__testmultiplegenomes.RAST.CDS.2078 | -
rxn10060_c0: NAD kinase (dTTP) | NAD + TTP → NADP + H+ + dTDP | cytosol_0 | 2.7.1.23 | Glutamicibacter_sp._S15_bc15__testmultiplegenomes.RAST.CDS.1816 | -
rxn12638_c0: methionyl aminopeptidase | H2O + gly-pro-L → Glycine + L-Proline | cytosol_0 | - | (Glutamicibacter_sp._S15_bc15__testmultiplegenomes.RAST.CDS.2935 or Glutamicibacter_sp._S15_bc15__testmultiplegenomes.RAST.CDS.1568 or Glutamicibacter_sp._S15_bc15__testmultiplegenomes.RAST.CDS.3211) or (Glutamicibacter_sp._S15_bc15__testmultiplegenomes.RAST.CDS.2341 or Glutamicibacter_sp._S15_bc15__testmultiplegenomes.RAST.CDS.2732 or Glutamicibacter_sp._S15_bc15__testmultiplegenomes.RAST.CDS.2340) or (Glutamicibacter_sp._S15_bc15__testmultiplegenomes.RAST.CDS.2914 or Glutamicibacter_sp._S15_bc15__testmultiplegenomes.RAST.CDS.2915) | -
rxn13741_c0: proline oxidase | L-Proline + Ubiquinone-8 → H+ + 1-Pyrroline-5-carboxylate + Ubiquinol-8 | cytosol_0 | 1.5.1.2 | Glutamicibacter_sp._S15_bc15__testmultiplegenomes.RAST.CDS.3588 | -
rxn05248_c0: FACOAL150(anteiso) | ATP + CoA + fa4 → PPi + AMP + fa4coa | cytosol_0 | 6.2.1.3 | Glutamicibacter_sp._S15_bc15__testmultiplegenomes.RAST.CDS.1863 or Glutamicibacter_sp._S15_bc15__testmultiplegenomes.RAST.CDS.3105 or Glutamicibacter_sp._S15_bc15__testmultiplegenomes.RAST.CDS.343 or Glutamicibacter_sp._S15_bc15__testmultiplegenomes.RAST.CDS.3784 or Glutamicibacter_sp._S15_bc15__testmultiplegenomes.RAST.CDS.3869 or Glutamicibacter_sp._S15_bc15__testmultiplegenomes.RAST.CDS.979 or Glutamicibacter_sp._S15_bc15__testmultiplegenomes.RAST.CDS.1317 or Glutamicibacter_sp._S15_bc15__testmultiplegenomes.RAST.CDS.931 | -
rxn10222_c0: isotetradecanoyl-phosphatidate cytidylyltransferase | CTP + 1,2-diisotetradecanoyl-sn-glycerol 3-phosphate → PPi + H+ + CDP-1,2-diisotetradecanoylglycerol | cytosol_0 | 2.7.7.41 | Glutamicibacter_sp._S15_bc15__testmultiplegenomes.RAST.CDS.1589 | -
rxn03406_c0: Undecaprenyl-diphospho-N-acetylmuramoyl-(N-acetylglucosamine)- | ATP + NH3 + Undecaprenyl-diphospho-N-acetylmuramoyl-(N-acetylglucosamine)-L-alanyl-D-glutamyl-L-lysyl-D-alanyl-D-alanine → ADP + Phosphate + H+ + Undecaprenyl-diphospho-N-acetylmuramoyl-(N-acetylglucosamine)-L-alanyl-D-glutaminyl-L-lysyl-D-alanyl-D-alanine | cytosol_0 | 6.3.1.2 | Glutamicibacter_sp._S15_bc15__testmultiplegenomes.RAST.CDS.2925 or Glutamicibacter_sp._S15_bc15__testmultiplegenomes.RAST.CDS.2926 or Glutamicibacter_sp._S15_bc15__testmultiplegenomes.RAST.CDS.2932 | -
rxn00609_c0: myo Inositol 1 phosphate synthase | Inositol 1-phosphate ⇌ D-glucose-6-phosphate | cytosol_0 | - | Glutamicibacter_sp._S15_bc15__testmultiplegenomes.RAST.CDS.488 | -
rxn00558_c0: D glucose 6 phosphate aldose ketose isomerase | D-glucose-6-phosphate ⇌ D-fructose-6-phosphate | cytosol_0 | 5.3.1.9 | Glutamicibacter_sp._S15_bc15__testmultiplegenomes.RAST.CDS.2766 | -
rxn00559_c0: D mannose 6 phosphate aldose ketose isomerase | D-mannose-6-phosphate ⇌ D-fructose-6-phosphate | cytosol_0 | 5.3.1.8 | Glutamicibacter_sp._S15_bc15__testmultiplegenomes.RAST.CDS.1302 | -
rxn09562_c0: guanylate kinase (GMP:dATP) | H+ + dATP + GMP ⇌ GDP + dADP | cytosol_0 | - | Glutamicibacter_sp._S15_bc15__testmultiplegenomes.RAST.CDS.2474 | -
rxn13784_c0: RNA transcription | → RNA transcription | cytosol_0 | - | Glutamicibacter_sp._S15_bc15__testmultiplegenomes.RAST.CDS.2910 and (Glutamicibacter_sp._S15_bc15__testmultiplegenomes.RAST.CDS.3245 or Glutamicibacter_sp._S15_bc15__testmultiplegenomes.RAST.CDS.3246) and Glutamicibacter_sp._S15_bc15__testmultiplegenomes.RAST.CDS.510 and (Glutamicibacter_sp._S15_bc15__testmultiplegenomes.RAST.CDS.1637 or Glutamicibacter_sp._S15_bc15__testmultiplegenomes.RAST.CDS.1636) and Glutamicibacter_sp._S15_bc15__testmultiplegenomes.RAST.CDS.3205 and Glutamicibacter_sp._S15_bc15__testmultiplegenomes.RAST.CDS.2185 and (Glutamicibacter_sp._S15_bc15__testmultiplegenomes.RAST.CDS.3245 or Glutamicibacter_sp._S15_bc15__testmultiplegenomes.RAST.CDS.3246) | -
rxn08893_c0: murein D,D-carboxypeptidase (murein5p4p) (periplasm) | H2O + two linked disacharide pentapeptide and tetrapeptide murein units (uncrosslinked, middle of chain) ⇌ D-Alanine + two linked disacharide tetrapeptide murein units (uncrosslinked, middle of chain) | cytosol_0 | 3.4.16.4 | Glutamicibacter_sp._S15_bc15__testmultiplegenomes.RAST.CDS.2056 or Glutamicibacter_sp._S15_bc15__testmultiplegenomes.RAST.CDS.3446 or Glutamicibacter_sp._S15_bc15__testmultiplegenomes.RAST.CDS.586 | -
rxn09359_c0: UDP-N-acetylmuramoyl-L-alanyl-D-gamma-glutamyl-meso-2,6-diaminopimelate-D-alanine L,D-carboxypeptidase | H2O + UDP-N-acetylmuramoyl-L-alanyl-D-gamma-glutamyl-meso-2,6-diaminopimelate-D-alanine ⇌ D-Alanine + UDP-N-acetylmuramoyl-L-alanyl-D-gamma-glutamyl-meso-2-6-diaminopimelate | cytosol_0 | - | Glutamicibacter_sp._S15_bc15__testmultiplegenomes.RAST.CDS.1675 | -
rxn08890_c0: murein D,D-carboxypeptidase (murein5px4p) (periplasm) | H2O + two disacharide linked murein units, pentapeptide crosslinked tetrapeptide (A2pm->D-ala) (middle of chain) ⇌ D-Alanine + two disacharide linked murein units, tetrapeptide corsslinked tetrapeptide (A2pm->D-ala) (middle of chain) | cytosol_0 | 3.4.16.4 | Glutamicibacter_sp._S15_bc15__testmultiplegenomes.RAST.CDS.3446 or Glutamicibacter_sp._S15_bc15__testmultiplegenomes.RAST.CDS.2056 or Glutamicibacter_sp._S15_bc15__testmultiplegenomes.RAST.CDS.586 | -
rxn00058_c0: Ferrocytochrome-c:oxygen oxidoreductase | O2 + 4 H+ + 4 Cytochrome c2+ → 2 H2O + 4 Cytochrome c3+ | cytosol_0 | 1.7.2.1, 1.9.3.1 | Glutamicibacter_sp._S15_bc15__testmultiplegenomes.RAST.CDS.2428 or Glutamicibacter_sp._S15_bc15__testmultiplegenomes.RAST.CDS.2419 or Glutamicibacter_sp._S15_bc15__testmultiplegenomes.RAST.CDS.2425 or (Glutamicibacter_sp._S15_bc15__testmultiplegenomes.RAST.CDS.2427 or Glutamicibacter_sp._S15_bc15__testmultiplegenomes.RAST.CDS.2426) | -
rxn08306_c0: CDP-diacylglycerol synthetase (n-C12:0) | CTP + 1,2-didodecanoyl-sn-glycerol 3-phosphate → PPi + H+ + CDP-1,2-didodecanoylglycerol | cytosol_0 | 2.7.7.41 | Glutamicibacter_sp._S15_bc15__testmultiplegenomes.RAST.CDS.1589 | -
rxn05735_c0: aldehyde dehydrogenase (aminoacetaldehyde, NAD) | H2O + NAD + Aminoacetaldehyde → NADH + Glycine + 2 H+ | cytosol_0 | - | Glutamicibacter_sp._S15_bc15__testmultiplegenomes.RAST.CDS.646 or Glutamicibacter_sp._S15_bc15__testmultiplegenomes.RAST.CDS.1273 or Glutamicibacter_sp._S15_bc15__testmultiplegenomes.RAST.CDS.306 or Glutamicibacter_sp._S15_bc15__testmultiplegenomes.RAST.CDS.3493 or Glutamicibacter_sp._S15_bc15__testmultiplegenomes.RAST.CDS.3865 or Glutamicibacter_sp._S15_bc15__testmultiplegenomes.RAST.CDS.566 or Glutamicibacter_sp._S15_bc15__testmultiplegenomes.RAST.CDS.1132 or Glutamicibacter_sp._S15_bc15__testmultiplegenomes.RAST.CDS.3494 | -